A KEGG organism pathway
Organism: Streptomyces atratus (Prokaryotes > Bacteria > Actinomycetota > Streptomyces)
Genes are placed on KEGG's reference pathway by orthology. The organism may not use every step.
Only part of this genome's gene assignments is listed here.

Genes
  C5746_22315: RNA degradosome polyphosphate kinase [K00937; EC 2.7.4.1]
  C5746_30465: polyribonucleotide nucleotidyltransferase [K00962; EC 2.7.7.8]
  C5746_20875: CCA tRNA nucleotidyltransferase [K00970; EC 2.7.7.19]
  C5746_16905: phosphopyruvate hydratase [K01689; EC 4.2.1.11]
  recQ (C5746_24290): DNA helicase RecQ [K03654; EC 5.6.2.4]
  C5746_30865: recombinase RecQ [K03654; EC 5.6.2.4]
  C5746_19695: molecular chaperone DnaK [K04043]
  C5746_41985: molecular chaperone DnaK [K04043]
  groL (C5746_22935): chaperonin GroEL [K04077; EC 5.6.1.7]
  groL (C5746_25125): chaperonin GroEL [K04077; EC 5.6.1.7]
  C5746_14005: ribonuclease E/G [K08300; EC 3.1.26.12]
  C5746_30505: RNase J family beta-CASP ribonuclease [K12574; EC 3.1.-.-]
  ppk2 (C5746_03200): polyphosphate kinase 2 [K22468; EC 2.7.4.34]

This pathway is RNA degradation - Streptomyces atratus.
KEGG pathway sata03018
Class: Genetic Information Processing > Folding, sorting and degradation
